One subsystem of 1686285.3 (emmamglass/ProbioticsAndWomensHealth), a genome-scale metabolic model of Leucobacter massiliensis: 4 reactions and 3 genes.
The model file names no subsystems; reactions are grouped by the subsystem or pathway that their identifiers have in BiGG, VMH, KEGG or MetaCyc, so a group may be only a fragment of its pathway.
Identifiers like dfn:CVE23_08985 are KEGG genes, often of other species, which seem to stand in for this genome's matching genes.

1. S-Adenosyl-L-Methionine:Malonyl-Coa O-Methyltransferase, EC 2.1.1.197
   S-Adenosyl-L-methionine + Malonyl-CoA <=> Malonyl-CoA methyl ester + S-Adenosyl-homocysteine  (cytosol)
   Genes: dfn:CVE23_08985

2. 7,8-Diaminononanoate:carbon-dioxide cyclo-ligase, EC 6.3.3.3
   7-8-Diaminononanoate + ATP + CO2 => Dethiobiotin + ADP + Phosphate + 3 H+  (cytosol)
   Genes: sgl:SG1466

3. Biotin:CoA ligase (AMP-forming), EC 6.2.1.11, 6.3.4.10, 6.3.4.11
   BIOT + ATP => Biotinyl-5-AMP + PPi  (cytosol)
   Genes: leu:Leucomu_12350

4. Biotinyl-5'-AMP:apo-[carboxylase] ligase (AMP-forming), EC 6.3.4.10, 6.3.4.11, 6.3.4.15
   Apo-[carboxylase] + Biotinyl-5-AMP <=> Holo-[carboxylase] + AMP + 2 H+  (cytosol)
   Genes: leu:Leucomu_12350

Genes: dfn:CVE23_08985, sgl:SG1466, leu:Leucomu_12350

Subsystem: Biotin metabolism